MapMan bin: Coenzyme metabolism > prenylquinone biosynthesis > ubiquinone biosynthesis > hexaprenyldihydroxybenzoate O-methyltransferase (COQ3)
Species: Miscanthus sinensis
Database: MapMan bin assignment (PLAZA 5.0)
Identifier: 7.8.3.2
Parent bin: Coenzyme metabolism > prenylquinone biosynthesis > ubiquinone biosynthesis

Genes assigned to this bin (2):
- Misin11G208200
- Misin18G044300
